3-deoxy-D-manno-octulosonate biosynthesis in Siansivirga zeaxanthinifaciens CC-SAMT-1

Class: Carbohydrate biosynthesis. Proteins placed by automatic annotation (unreviewed entries).

Sub-pathway: 3-deoxy-D-manno-octulosonate from D-ribulose 5-phosphate
Step 2 of 3: 3-deoxy-8-phosphooctulonate synthase (EC 2.5.1.55). Genes: AW14_00825 (A0A0C5WAL0)
  D-arabinose 5-phosphate + phosphoenolpyruvate + H2O = 3-deoxy-alpha-D-manno-2-octulosonate-8-phosphate + phosphate [RHEA:14053]
